A KEGG organism pathway
Organism: Artibeus jamaicensis (Jamaican fruit-eating bat) (Eukaryotes > Animals > Mammals > Chiroptera)
Projected from a reference pathway through KEGG orthologs, so not all of it need apply to this organism.

## Interactions and regulation (reference wiring, genes placed by orthology)
  Key: -> activation, -| inhibition, => induced expression, =| repressed expression, --- binding, -+- dissociation, ..> indirect effect, -/- lost interaction, ... state change.
  the complex of 119065731 [KLRD1]/119065742 [KLRD1] + 119040152 [KLRC1] group (119040152 [KLRC1], 119063470 [KLRC1], 119063471 [KLRC1], 119065694 [KLRC1], 119065696 [KLRC1], 119065726 [KLRC1], 119065738 [KLRC1], 119065740 [KLRC1]) -> PTPN6; PTPN11
  PTPN11 -| VAV2/VAV3/VAV1; LCP2; LAT/LAT2 (dephosphorylation)
  LCP2 -> GRB2
  GRB2 -> SOS1/SOS2
  SOS1/SOS2 -> HRAS/KRAS/NRAS
  HRAS/KRAS/NRAS -> BRAF/RAF1/ARAF
  BRAF/RAF1/ARAF -> MAP2K1/MAP2K2 (phosphorylation)
  MAP2K1/MAP2K2 -> MAPK3/MAPK1 (phosphorylation)
  MAPK3/MAPK1 ..> TNF; CSF2; IFNG
  IFNG -> IFNGR1/IFNGR2; IFNAR1 group (IFNAR1, IFNAR2, IFNGR1, IFNGR2)
  IFNGR1/IFNGR2 ..> FAS
  IFNAR1 group ..> TNFSF10
  TNFSF10 -> 119041884 [TNFRSF10A_B]/119054722 [TNFRSF10A_B]
  VAV2/VAV3/VAV1 -> RAC1 group (RAC1, RAC2, RAC3, 119051762 [RAC1])
  RAC1 group -> PAK1
  PAK1 -> MAP2K1/MAP2K2 (phosphorylation)
  LAT/LAT2 -> GRB2
  PTPN6 -| VAV2/VAV3/VAV1; LCP2; LAT/LAT2 (dephosphorylation)
  ICAM1/ICAM2 -> the complex of ITGAL + ITGB2
  ICAM1/ICAM2 -> the complex of ITGB2 + ITGAL
  the complex of ITGB2 + ITGAL -> PTK2B; VAV2/VAV3/VAV1
  PTK2B -> RAC1 group
  LCK -> TYROBP (phosphorylation)
  TYROBP -> 119056005 [ZAP70]; SYK
  TYROBP --- 119065731 [KLRD1]/119065742 [KLRD1]
  SYK -> PIK3CA group (PIK3CA, PIK3CB, PIK3CD, PIK3R3, PIK3R1, PIK3R2); SHC1 group (SHC1, SHC2, SHC3, SHC4)
  SYK -> LCP2; LAT/LAT2; LAT (phosphorylation)
  SHC1 group -> GRB2
  PIK3CA group -> RAC1 group
  LAT -> GRB2; PLCG1/PLCG2
  119056005 [ZAP70] -> PIK3CA group; SHC1 group
  119056005 [ZAP70] -> LCP2; LAT/LAT2; LAT (phosphorylation)
  SH3BP2 --- VAV2/VAV3/VAV1; PLCG1/PLCG2
  PLCG1/PLCG2 -> VAV2/VAV3/VAV1
  FYN -> TYROBP; FCER1G; CD247 (phosphorylation)
  CD247 -> 119056005 [ZAP70]; SYK
  CD247 --- NCR1; 119052423 [FCGR3]; NCR3
  FCER1G -> 119056005 [ZAP70]; SYK
  FCER1G --- NCR1; 119052423 [FCGR3]; NCR3
  RAET1E/119056293 [RAET1]/119057890 [RAET1] -> 119065733 [KLRK1]/119065743 [KLRK1]
  119035891 [ULBP] group (119035891 [ULBP], 119057887 [ULBP], 119057889 [ULBP], 119057891 [ULBP], 119057892 [ULBP], 119057895 [ULBP]) -> 119065733 [KLRK1]/119065743 [KLRK1]
  CD48 -> CD244
  CD244 -> SH2D1B; SH2D1A; LAT
  SH2D1A -> FYN
  FYN -> CD244 (phosphorylation)
  HCST -> PLCG1/PLCG2; PIK3CA group; GRB2
  HCST --- 119065733 [KLRK1]/119065743 [KLRK1]
  PPP3CB group (PPP3CB, PPP3CA, PPP3CC, PPP3R2, PPP3R1, 119054181 [PPP3R], 119063034 [PPP3R]) -> NFATC2/NFATC1 (dephosphorylation)
  NFATC2/NFATC1 ..> TNF; CSF2
  IFNG group (IFNG, IFNB1, 119058844 [IFNA], 119045866 [IFNA], 119045867 [IFNA], 119056303 [IFNA], 119049818 [IFNA]) -> IFNAR1 group
  FASLG -> FAS
  119037278 [GZMB] -> CASP3; BID

## Genes
  119040152: NKG2-A/NKG2-B type II integral membrane protein-like [K06541]
  119063470: NKG2-A/NKG2-B type II integral membrane protein-like [K06541]
  119063471: NKG2-A/NKG2-B type II integral membrane protein-like isoform X1 [K06541]
  119065694: NKG2-A/NKG2-B type II integral membrane protein-like [K06541]
  119065696: NKG2-A/NKG2-B type II integral membrane protein-like [K06541]
  119065726: NKG2-A/NKG2-B type II integral membrane protein-like [K06541]
  119065738: LOW QUALITY PROTEIN: NKG2-A/NKG2-B type II integral membrane protein-like [K06541]
  119065740: NKG2-A/NKG2-B type II integral membrane protein-like [K06541]
  119065731: natural killer cells antigen CD94-like isoform X1 [K06516]
  119065742: natural killer cells antigen CD94-like [K06516]
  PTPN6 (119065712): tyrosine-protein phosphatase non-receptor type 6 isoform X1 [K05697; EC 3.1.3.48]
  PTPN11 (119040448): tyrosine-protein phosphatase non-receptor type 11 isoform X1 [K07293; EC 3.1.3.48]
  ICAM1 (119037076): intercellular adhesion molecule 1 [K06490]
  ICAM2 (119036292): intercellular adhesion molecule 2 isoform X1 [K06523]
  ITGAL (119041144): integrin alpha-L isoform X1 [K05718]
  ITGB2 (119058752): integrin beta-2 [K06464]
  PTK2B (119044625): protein-tyrosine kinase 2-beta isoform X1 [K05871; EC 2.7.10.2]
  VAV2 (119036058): guanine nucleotide exchange factor VAV2 isoform X1 [K05730]
  VAV3 (119054523): guanine nucleotide exchange factor VAV3 isoform X2 [K05730]
  VAV1 (119056018): proto-oncogene vav isoform X1 [K05730]
  RAC1 (119041500): ras-related C3 botulinum toxin substrate 1 [K04392]
  119051762: rho-related BTB domain-containing protein 1-like [K04392]
  RAC2 (119060271): ras-related C3 botulinum toxin substrate 2 [K07860]
  RAC3 (119058595): ras-related C3 botulinum toxin substrate 3 isoform X1 [K07861]
  PAK1 (119044299): serine/threonine-protein kinase PAK 1 [K04409; EC 2.7.11.1]
  MAP2K1 (119057101): dual specificity mitogen-activated protein kinase kinase 1 [K04368; EC 2.7.12.2]
  MAP2K2 (119063754): dual specificity mitogen-activated protein kinase kinase 2 [K04369; EC 2.7.12.2]
  MAPK3 (119040930): mitogen-activated protein kinase 3 [K04371; EC 2.7.11.24]
  MAPK1 (119059157): mitogen-activated protein kinase 1 [K04371; EC 2.7.11.24]
  TNF (119053704): tumor necrosis factor isoform X1 [K03156]
  CSF2 (119037675): granulocyte-macrophage colony-stimulating factor [K05427]
  IFNG (119042309): interferon gamma [K04687]
  TYROBP (119044197): TYRO protein tyrosine kinase-binding protein isoform X1 [K07992]
  LCK (119052321): tyrosine-protein kinase Lck [K05856; EC 2.7.10.2]
  119052423: low affinity immunoglobulin gamma Fc region receptor III-B-like isoform X1 [K06463]
  NCR1 (119059971): natural cytotoxicity triggering receptor 1 [K06741]
  NCR3 (119053710): natural cytotoxicity triggering receptor 3 isoform X1 [K06743]
  FCER1G (119052576): high affinity immunoglobulin epsilon receptor subunit gamma [K07983]
  CD247 (119065449): T-cell surface glycoprotein CD3 zeta chain isoform X1 [K06453]
  119056005: tyrosine-protein kinase ZAP-70 [K07360; EC 2.7.10.2]
  SYK (119035131): tyrosine-protein kinase SYK isoform X1 [K05855; EC 2.7.10.2]
  LCP2 (119036247): lymphocyte cytosolic protein 2 [K07361]
  LAT (119045357): linker for activation of T-cells family member 1 isoform X1 [K07362]
  LAT2 (119056338): linker for activation of T-cells family member 2 isoform X1 [K26356]
  PLCG1 (119063199): 1-phosphatidylinositol 4,5-bisphosphate phosphodiesterase gamma-1 isoform X3 [K01116; EC 3.1.4.11]
  PLCG2 (119047103): 1-phosphatidylinositol 4,5-bisphosphate phosphodiesterase gamma-2 [K05859; EC 3.1.4.11]
  SH3BP2 (119035527): SH3 domain-binding protein 2 isoform X1 [K07984]
  PIK3CA (119043036): phosphatidylinositol 4,5-bisphosphate 3-kinase catalytic subunit alpha isoform [K00922; EC 2.7.1.153]
  PIK3CB (119044861): phosphatidylinositol 4,5-bisphosphate 3-kinase catalytic subunit beta isoform isoform X1 [K00922; EC 2.7.1.153]
  PIK3CD (119064089): phosphatidylinositol 4,5-bisphosphate 3-kinase catalytic subunit delta isoform isoform X1 [K00922; EC 2.7.1.153]
  PIK3R3 (119052227): phosphatidylinositol 3-kinase regulatory subunit gamma isoform X1 [K02649]
  PIK3R1 (119053288): phosphatidylinositol 3-kinase regulatory subunit alpha isoform X1 [K02649]
  PIK3R2 (119046830): phosphatidylinositol 3-kinase regulatory subunit beta [K02649]
  FYN (119044480): tyrosine-protein kinase Fyn isoform X1 [K05703; EC 2.7.10.2]
  SHC1 (119061761): SHC-transforming protein 1 isoform X1 [K06279]
  SHC2 (119044619): SHC-transforming protein 2 [K17447]
  SHC3 (119040940): SHC-transforming protein 3 [K17448]
  SHC4 (119057612): SHC-transforming protein 4 isoform X1 [K17449]
  GRB2 (119058521): growth factor receptor-bound protein 2 [K04364]
  SOS1 (119052051): son of sevenless homolog 1 isoform X1 [K03099]
  SOS2 (119056966): son of sevenless homolog 2 isoform X1 [K03099]
  HRAS (119062206): GTPase HRas isoform X1 [K02833]
  KRAS (119048987): GTPase KRas isoform X1 [K07827]
  NRAS (119041711): GTPase NRas [K07828]
  ARAF (119060144): serine/threonine-protein kinase A-Raf isoform X1 [K08845; EC 2.7.11.1]
  BRAF (119044502): serine/threonine-protein kinase B-raf isoform X1 [K04365; EC 2.7.11.1]
  RAF1 (119044815): RAF proto-oncogene serine/threonine-protein kinase [K04366; EC 2.7.11.1]
  119035891: LOW QUALITY PROTEIN: UL16-binding protein 1-like [K07986]
  119057887: UL16-binding protein 3-like [K07986]
  119057889: UL16-binding protein 3-like [K07986]
  119057891: UL16-binding protein 1-like [K07986]
  119057892: UL16-binding protein 1-like [K07986]
  119057895: UL16-binding protein 6-like [K07986]
  119065733: NKG2-D type II integral membrane protein-like isoform X1 [K06728]
  119065743: NKG2-D type II integral membrane protein-like isoform X1 [K06728]
  HCST (119044195): hematopoietic cell signal transducer isoform X1 [K07988]
  CD48 (119041108): CD48 antigen [K06479]
  CD244 (119052808): natural killer cell receptor 2B4 [K06582]
  PPP3CB (119038093): serine/threonine-protein phosphatase 2B catalytic subunit beta isoform isoform X1 [K04348; EC 3.1.3.16]
  PPP3CA (119054082): protein phosphatase 3 catalytic subunit alpha isoform X1 [K04348; EC 3.1.3.16]
  PPP3CC (119054654): serine/threonine-protein phosphatase 2B catalytic subunit gamma isoform isoform X1 [K04348; EC 3.1.3.16]
  PPP3R2 (119044841): calcineurin subunit B type 2 [K06268]
  PPP3R1 (119035024): calcineurin subunit B type 1 isoform X1 [K06268]
  119054181: calcineurin B-like protein 2 [K06268]
  119063034: calcineurin B-like protein 6 [K06268]
  NFATC1 (119051373): nuclear factor of activated T-cells, cytoplasmic 1 isoform X1 [K04446]
  NFATC2 (119040619): nuclear factor of activated T-cells, cytoplasmic 2 isoform X1 [K17332]
  PRKCA (119036326): protein kinase C alpha type [K02677; EC 2.7.11.13]
  PRKCB (119043241): protein kinase C beta type isoform X1 [K19662; EC 2.7.11.13]
  PRKCG (119036009): protein kinase C gamma type [K19663; EC 2.7.11.13]
  SH2D1B (119052357): SH2 domain-containing protein 1B [K07989]
  SH2D1A (119040538): SH2 domain-containing protein 1A [K07990]
  IFNGR1 (119051850): interferon gamma receptor 1 [K05132]
  IFNGR2 (119035735): interferon gamma receptor 2 [K05133]
  119058844: interferon alpha [K05414]
  119045866: interferon alpha-7 [K05414]
  119045867: interferon alpha-4 [K05414]
  119056303: interferon alpha [K05414]
  119049818: interferon alpha [K05414]
  IFNB1 (119055662): interferon beta [K05415]
  IFNAR1 (119035720): interferon alpha/beta receptor 1 isoform X1 [K05130]
  IFNAR2 (119035719): interferon alpha/beta receptor 2 isoform X1 [K05131]
  TNFSF10 (119043451): tumor necrosis factor ligand superfamily member 10 [K04721]
  119041884: tumor necrosis factor receptor superfamily member 10A/B [K04722]
  119054722: tumor necrosis factor receptor superfamily member 10A-like [K04722]
  FASLG (119065454): tumor necrosis factor ligand superfamily member 6 [K04389]
  FAS (119057762): tumor necrosis factor receptor superfamily member 6 isoform X1 [K04390]
  119037278: granzyme B [K01353; EC 3.4.21.79]
  PRF1 (119038160): perforin-1 [K07818]
  CASP3 (119036917): caspase-3 [K02187; EC 3.4.22.56]
  BID (119044372): BH3-interacting domain death agonist [K04726]
  119056293: retinoic acid early transcript 1E-like [K07987]
  119057890: retinoic acid early transcript 1E-like [K07987]
  RAET1E (119057899): retinoic acid early transcript 1E-like [K07987]

## Compounds on the reference map, across all species
Calcium cation; Diacylglycerol; D-myo-Inositol 1,4,5-trisphosphate; Phosphatidylinositol-3,4,5-trisphosphate

This pathway is Natural killer cell mediated cytotoxicity - Artibeus jamaicensis (Jamaican fruit-eating bat).
KEGG pathway ajm04650
Class: Organismal Systems > Immune system

Natural killer (NK) cells are lymphocytes of the innate immune system that are involved in early defenses against both allogeneic (nonself) cells and autologous cells undergoing various forms of stress, such as infection with viruses, bacteria, or parasites or malignant transformation. Although NK cells do not express classical antigen receptors of the immunoglobulin gene family, such as the antibodies produced by B cells or the T cell receptor expressed by T cells, they are equipped with various receptors whose engagement allows them to discriminate between target and nontarget cells. Activating receptors bind ligands on the target cell surface and trigger NK cell activation and target cell lysis. However Inhibitory receptors recognize MHC class I molecules (HLA) and inhibit killing by NK cells by overruling the actions of the activating receptors. This inhibitory signal is lost when the target cells do not express MHC class I and perhaps also in cells infected with virus, which might inhibit MHC class I exprssion or alter its conformation. The mechanism of NK cell killing is the same as that used by the cytotoxic T cells generated in an adaptive immune response; cytotoxic granules are released onto the surface of the bound target cell, and the effector proteins they contain penetrate the cell membrane and induce programmed cell death.

## Related pathways
  MAPK signaling pathway; Calcium signaling pathway; Cytokine-cytokine receptor interaction; Apoptosis; JAK-STAT signaling pathway
